Organism: Streptomyces swartbergensis. Proteins placed by automatic annotation (unreviewed entries).

Sub-pathway: betaine aldehyde from choline (cytochrome c reductase route)
Step 1 of 1: choline dehydrogenase (EC 1.1.99.1). Genes: CA983_07440 (A0A243S907)
  choline + A = betaine aldehyde + AH2 [RHEA:17433]

Pathway: betaine biosynthesis via choline pathway (amine and polyamine biosynthesis) in Streptomyces swartbergensis.
